Isoprenoid biosynthesis in Caloranaerobacter azorensis T3-1

Genome GCF_010669085.1 (Tissierellia); 10 of 18 orthologous groups present.

- GpsA, Glycerol-3-phosphate dehydrogenase (COG0240; EC 1.1.1.94): G3A45_RS04755 (WP_163234680.1, 342 aa)
- GldA, Glycerol dehydrogenase (COG0371; EC 1.1.1.6): G3A45_RS06010 (WP_284143003.1, 344 aa)
- LldD, Isopentenyl-diphosphate delta-isomerase (COG1304; EC 5.3.3.2): G3A45_RS07815 (WP_250160254.1, 284 aa)
- Dxr, 1-deoxy-D-xylulose 5-phosphate reductoisomerase (COG0743; EC 1.1.1.267): G3A45_RS01840 (WP_163234321.1, 382 aa)
- IspA, Geranylgeranyl pyrophosphate synthase (COG0142; EC 2.5.1.10): G3A45_RS01025 (WP_035161149.1, 297 aa)
- IspD, 2-C-methyl-D-erythritol 4-phosphate cytidylyltransferase (COG1211; EC 2.7.7.60): G3A45_RS07630 (WP_163235046.1, 232 aa)
- IspE, 4-diphosphocytidyl-2-C-methyl-D-erythritol 2-phosphate synthase (COG1947; EC 2.7.1.148): G3A45_RS10870 (WP_163235537.1, 283 aa)
- IspF, 2-C-methyl-D-erythritol 2,4-cyclodiphosphate synthase (COG0245; EC 4.6.1.12): G3A45_RS07625 (WP_035163835.1, 157 aa)
- IspG, 4-hydroxy-3-methylbut-2-enyl diphosphate synthase IspG/GcpE (COG0821; EC 1.17.7.1;EC 1.17.7.3): G3A45_RS01830 (WP_163234320.1, 348 aa)
- IspH, 4-Hydroxy-3-methylbut-2-enyl diphosphate reductase IspH (COG0761; EC 1.17.7.4): G3A45_RS01255 (WP_163234236.1, 281 aa)
Not found in this genome: GlpA (COG0578), DAK1 (COG2376), PksG (COG3425), HMG1 (COG1257), ERG12 (COG1577), ERG8 (COG3890), MVD1 (COG3407), Idi (COG1443)
